A KEGG organism pathway
Organism: Syngnathoides biaculeatus (alligator pipefish) (Eukaryotes > Animals > Fishes > other Teleostei)
Derived from the reference map by orthology, which does not show that the pathway is active here.

## Interactions and regulation (reference wiring, genes placed by orthology)
tgfb1a group (tgfb1a, tgfb2, tgfb5, tgfb3) activates tgfbr1b/tgfbr2b/epsti1.
tgfbr1b/tgfbr2b/epsti1 activates smad3b/133498492 [SMAD3].
ADP activates stk11.
stk11 activates prkaa1 group (prkaa1, prkaa2, prkab1a, prkab1b, prkab2, prkag1, prkag2b, 133492395 [PRKAG]) and foxo1a group (foxo1a, foxo3b, foxo3a, foxo4, 133491717 [FOXO1], 133501421 [FOXO6]) by phosphorylation.
prkaa1 group activates foxo1a group by phosphorylation.
AMP activates stk11.
smad4a/smad10a/133500011 [SMAD4] activates smad3b/133498492 [SMAD3].
mapk10 group (mapk10, mapk8b, mapk9, mapk8a) activates foxo1a group by phosphorylation.
133507456 [STK4] activates foxo1a group by phosphorylation.
nlk2/nlk1 inhibits foxo1a group by phosphorylation.
igf1/igf3 activates igf1rb/133502174 [IGF1R].
igf1rb/133502174 [IGF1R] activates irs2b/si:ch211-284e13.4/si:ch73-335l21.1.
irs2b/si:ch211-284e13.4/si:ch73-335l21.1 activates pik3cb group (pik3cb, pik3cd, pik3r1, pik3r2, zgc:158659, 133503582 [PIK3CA_B_D], 133510830 [PIK3CA_B_D], 133499587 [PIK3R1_2_3], 133503372 [PIK3R1_2_3], 133511046 [PIK3R1_2_3]).
pik3cb group activates Phosphatidylinositol-3,4,5-trisphosphate.
Phosphatidylinositol-3,4,5-trisphosphate activates pdpk1b.
pdpk1b activates 133509979 [IKBKA]/133500035 [IKBKB], akt2 group (akt2, akt3b, akt3a, akt1) and sgk2b group (sgk2b, sgk3, si:ch211-195b13.1, 133496596 [SGK1]) by phosphorylation.
sgk2b group inhibits foxo1a group by phosphorylation.
akt2 group activates 133509979 [IKBKA]/133500035 [IKBKB] by phosphorylation.
akt2 group inhibits foxo1a group by phosphorylation.
133509979 [IKBKA]/133500035 [IKBKB] inhibits foxo1a group by phosphorylation.
133509979 [IKBKA]/133500035 [IKBKB] inhibits ptenb/ptena.
ptenb/ptena inhibits Phosphatidylinositol-3,4,5-trisphosphate by dephosphorylation.
133508725 [INS] activates insrb/insra.
insrb/insra activates irs2b/si:ch211-284e13.4/si:ch73-335l21.1.
setd7 inhibits foxo1a group by methylation.
L-Glutamate activates grm1a/grm1b.
grm1a/grm1b binds homer2 group (homer2, homer1b, homer3b, 133511158 [HOMER], 133515235 [HOMER]) and agap2/133507495 [AGAP2].
homer2 group indirectly activates pik3cb group.
agap2/133507495 [AGAP2] indirectly activates pik3cb group.
il6 indirectly activates stat3.
stat3 activates foxo1a group.
il10 indirectly activates stat3.
csnk1e/133513952 [CSNK1E] activates foxo1a group by phosphorylation.
mapk11 group (mapk11, mapk12a, mapk14b, mapk14a, 133493753 [P38], zgc:171775) activates foxo1a group by phosphorylation.
cdk2 inhibits foxo1a group by phosphorylation.
prmt1 activates foxo1a group by methylation.
usp7 inhibits foxo1a group.
foxo1a group induces expression of ccnb1/ccnb3, ccnd2a/ccndx/133493683 [CCND2], ccng2/133498944 [CCNG2], cdkn2, cdkn2d, cdkn1a/133493513 [CDKN1A], cdkn1bb, plk2b/plk3/plk4, gadd45gb.1 group (gadd45gb.1, gadd45ga, gadd45aa, 133490752 [GADD45], 133513769 [GADD45]), faslg group (faslg, 133507045 [TNFSF6], 133507046 [TNFSF6], 133509029 [TNFSF6]), 133509778 [BCL2L11], tnfsf10/133513079 [TNFSF10], bcl6aa/133510751 [BCL6], bnip4/zgc:73226, gabarapl2/133494662 [GABARAP]/zgc:92606, cat, sod2, atm, pck2/pck1, g6pc1a.1 group (g6pc1a.1, g6pc1a.2, g6pc3, 133512141 [G6PC]), il7r, klf2b/133503475 [KLF2], s1pr1/s1pr4, rag1/rag2 and fbxo25/fbxo32.
egf activates egfra/133492507 [EGFR].
egfra/133492507 [EGFR] activates grb2b.
grb2b activates sos2/133505541 [SOS].
sos2/133505541 [SOS] activates kras/133501841 [HRAS]/zgc:55558.
kras/133501841 [HRAS]/zgc:55558 activates braf/raf1a/araf.
braf/raf1a/araf activates map2k1/map2k2a by phosphorylation.
map2k1/map2k2a activates mapk1/mapk3 by phosphorylation.
mapk1/mapk3 inhibits foxo1a group by phosphorylation.

## Genes
zgc:158659 (133494888): phosphatidylinositol 4,5-bisphosphate 3-kinase catalytic subunit alpha isoform isoform X1 [K00922; EC 2.7.1.153]
133503582: phosphatidylinositol 4,5-bisphosphate 3-kinase catalytic subunit alpha isoform-like isoform X1 [K00922; EC 2.7.1.153]
pik3cb (133504670): phosphatidylinositol 4,5-bisphosphate 3-kinase catalytic subunit beta isoform isoform X1 [K00922; EC 2.7.1.153]
pik3cd (133508096): phosphatidylinositol 4,5-bisphosphate 3-kinase catalytic subunit delta isoform isoform X1 [K00922; EC 2.7.1.153]
133510830: phosphatidylinositol 4,5-bisphosphate 3-kinase catalytic subunit alpha isoform [K00922; EC 2.7.1.153]
g6pc1a.1 (133495392): glucose-6-phosphatase a, catalytic subunit, tandem duplicate 1 isoform X1 [K01084; EC 3.1.3.9]
g6pc1a.2 (133495515): glucose-6-phosphatase catalytic subunit 1 [K01084; EC 3.1.3.9]
g6pc3 (133495717): glucose-6-phosphatase 3 isoform X1 [K01084; EC 3.1.3.9]
133512141: glucose-6-phosphatase 2-like [K01084; EC 3.1.3.9]
ptenb (133496058): phosphatidylinositol 3,4,5-trisphosphate 3-phosphatase and dual-specificity protein phosphatase PTEN isoform X1 [K01110; EC 3.1.3.16, 3.1.3.48, 3.1.3.67]
ptena (133509937): phosphatase and tensin homolog A [K01110; EC 3.1.3.16, 3.1.3.48, 3.1.3.67]
pck2 (133492919): phosphoenolpyruvate carboxykinase [GTP], mitochondrial isoform X1 [K01596; EC 4.1.1.32]
pck1 (133507255): phosphoenolpyruvate carboxykinase, cytosolic [GTP] [K01596; EC 4.1.1.32]
cdk2 (133508162): cyclin-dependent kinase 2 [K02206; EC 2.7.11.22]
pik3r1 (133490699): phosphatidylinositol 3-kinase regulatory subunit alpha isoform X1 [K02649]
133499587: phosphatidylinositol 3-kinase regulatory subunit alpha-like [K02649]
133503372: phosphatidylinositol 3-kinase regulatory subunit alpha-like isoform X1 [K02649]
133511046: phosphatidylinositol 3-kinase regulatory subunit gamma-like isoform X1 [K02649]
pik3r2 (133511061): phosphatidylinositol 3-kinase regulatory subunit beta isoform X1 [K02649]
133501841: GTPase HRas [K02833]
133505541: son of sevenless [K03099]
sos2 (133513773): son of sevenless [K03099]
cat (133502550): catalase [K03781; EC 1.11.1.6]
skp2 (133490576): F-box and leucine-rich repeat protein 1 (S-phase kinase-associated protein 2) [K03875]
s1pr1 (133503494): sphingosine 1-phosphate receptor 1 [K04288]
s1pr4 (133503605): sphingosine 1-phosphate receptor 4 isoform X1 [K04293]
egf (133508301): epidermal growth factor [K04357]
133492507: melanoma receptor tyrosine-protein kinase-like isoform X1 [K04361; EC 2.7.10.1]
egfra (133510794): epidermal growth factor receptor [K04361; EC 2.7.10.1]
grb2b (133514749): growth factor receptor-bound protein 2b [K04364]
braf (133493252): B-Raf proto-oncogene serine/threonine-protein kinase [K04365; EC 2.7.11.1]
raf1a (133512699): RAF proto-oncogene serine/threonine-protein kinase [K04366; EC 2.7.11.1]
map2k1 (133501715): mitogen-activated protein kinase kinase 1 [K04368; EC 2.7.12.2]
map2k2a (133503693): mitogen-activated protein kinase kinase 2 [K04369; EC 2.7.12.2]
mapk1 (133499335): mitogen-activated protein kinase 1 [K04371; EC 2.7.11.24]
mapk3 (133514115): mitogen-activated protein kinase 3 [K04371; EC 2.7.11.24]
tgfbr2b (133501736): TGF-beta receptor type-2 [K04388; EC 2.7.11.30]
epsti1 (133502707): TGF-beta receptor type-2 [K04388; EC 2.7.11.30]
faslg (133503995): tumor necrosis factor ligand superfamily member 6 [K04389]
133507045: tumor necrosis factor ligand superfamily member 6-like [K04389]
133507046: tumor necrosis factor ligand superfamily member 6-like [K04389]
133509029: uncharacterized protein LOC133509029 [K04389]
gadd45gb.1 (133490751): growth arrest and DNA-damage-inducible protein [K04402]
133490752: growth arrest and DNA-damage-inducible protein [K04402]
gadd45ga (133499298): growth arrest and DNA-damage-inducible protein [K04402]
gadd45aa (133511310): growth arrest and DNA-damage-inducible protein [K04402]
133513769: growth arrest and DNA-damage-inducible protein [K04402]
133507456: serine/threonine kinase 4 [K04411]
mapk10 (133490954): mitogen-activated protein kinase 8/9/10 (c-Jun N-terminal kinase) [K04440; EC 2.7.11.24]
mapk8b (133495411): mitogen-activated protein kinase 8/9/10 (c-Jun N-terminal kinase) [K04440; EC 2.7.11.24]
mapk9 (133508695): mitogen-activated protein kinase 8/9/10 (c-Jun N-terminal kinase) [K04440; EC 2.7.11.24]
mapk8a (133509729): mitogen-activated protein kinase 8/9/10 (c-Jun N-terminal kinase) [K04440; EC 2.7.11.24]
133493753: p38 MAP kinase [K04441; EC 2.7.11.24]
mapk11 (133493754): p38 MAP kinase [K04441; EC 2.7.11.24]
mapk12a (133502343): p38 MAP kinase [K04441; EC 2.7.11.24]
mapk14b (133507581): p38 MAP kinase [K04441; EC 2.7.11.24]
zgc:171775 (133507971): p38 MAP kinase [K04441; EC 2.7.11.24]
mapk14a (133511438): p38 MAP kinase [K04441; EC 2.7.11.24]
akt2 (133504619): RAC serine/threonine-protein kinase [K04456; EC 2.7.11.1]
akt3b (133506214): RAC serine/threonine-protein kinase [K04456; EC 2.7.11.1]
akt3a (133509482): RAC serine/threonine-protein kinase [K04456; EC 2.7.11.1]
akt1 (133513715): RAC serine/threonine-protein kinase [K04456; EC 2.7.11.1]
133509979: inhibitor of nuclear factor kappa-B kinase subunit alpha-like isoform X1 [K04467; EC 2.7.11.10]
nlk2 (133504890): nemo like kinase [K04468; EC 2.7.11.24]
nlk1 (133514065): nemo like kinase [K04468; EC 2.7.11.24]
ep300a (133495523): histone acetyltransferase p300 isoform X1 [K04498; EC 2.3.1.48]
crebbpa (133505800): CREB-binding protein isoform X1 [K04498; EC 2.3.1.48]
crebbpb (133514776): CREB binding protein b [K04498; EC 2.3.1.48]
ep300b (133514854): histone acetyltransferase p300 isoform X1 [K04498; EC 2.3.1.48]
smad4a (133490404): mothers against decapentaplegic homolog 4 [K04501]
133500011: mothers against decapentaplegic homolog 4 [K04501]
smad10a (133506176): mothers against decapentaplegic homolog 4 [K04501]
133508725: insulin-like [K04526]
insrb (133504092): insulin receptor [K04527; EC 2.7.10.1]
insra (133511208): insulin receptor [K04527; EC 2.7.10.1]
sod2 (133496525): superoxide dismutase, Fe-Mn family [K04564; EC 1.15.1.1]
grm1a (133496371): metabotropic glutamate receptor 1 [K04603]
grm1b (133513519): metabotropic glutamate receptor 1b [K04603]
tgfbr1b (133492549): TGF-beta receptor type-1 [K04674; EC 2.7.11.30]
cdkn2 (133505966): cyclin-dependent kinase inhibitor 2B [K04685]
stat3 (133514559): signal transducer and activator of transcription 3 [K04692]
tnfsf10 (133492438): tumor necrosis factor ligand superfamily member 10 isoform X1 [K04721]
133513079: tumor necrosis factor ligand superfamily member 10-like isoform X1 [K04721]
atm (133504380): serine-protein kinase ATM [K04728; EC 2.7.11.1]
il7r (133512511): interleukin 7 receptor [K05072]
igf1rb (133498213): insulin-like growth factor 1 receptor [K05087; EC 2.7.10.1]
133502174: insulin-like growth factor 1 receptor [K05087; EC 2.7.10.1]
il6 (133495334): interleukin 6 [K05405]
il10 (133507461): interleukin 10 [K05443]
igf1 (133493576): insulin-like growth factor 1 [K05459]
igf3 (133512077): insulin-like growth factor 1 [K05459]
ccnb1 (133491096): G2/mitotic-specific cyclin-B1 [K05868]
pdpk1b (133495847): 3-phosphoinositide-dependent protein kinase 1 [K06276; EC 2.7.11.1]
cdkn2d (133506053): cyclin-dependent kinase inhibitor 2D [K06623]
cdkn1bb (133502622): cyclin-dependent kinase inhibitor 1B [K06624]
133493513: cyclin-dependent kinase inhibitor 1A [K06625]
cdkn1a (133508026): cyclin-dependent kinase inhibitor 1A [K06625]
mdm2 (133493987): E3 ubiquitin-protein ligase Mdm2 isoform X1 [K06643; EC 2.3.2.27]
irs2b (133512079): insulin receptor substrate 2 [K07187]
133494678: solute carrier family 2, facilitated glucose transporter member 4-like [K07191]
prkaa1 (133491254): 5'-AMP-activated protein kinase catalytic subunit alpha-1 isoform X1 [K07198; EC 2.7.11.31]
prkaa2 (133503091): 5'-AMP-activated protein kinase catalytic subunit alpha-2 [K07198; EC 2.7.11.31]
prkab1a (133491211): 5'-AMP-activated protein kinase, regulatory beta subunit [K07199]
prkab1b (133499576): 5'-AMP-activated protein kinase, regulatory beta subunit [K07199]
prkab2 (133511300): 5'-AMP-activated protein kinase, regulatory beta subunit [K07199]
133492395: 5'-AMP-activated protein kinase, regulatory gamma subunit [K07200]
prkag1 (133507674): 5'-AMP-activated protein kinase, regulatory gamma subunit [K07200]
prkag2b (133510583): 5'-AMP-activated protein kinase, regulatory gamma subunit [K07200]
133491717: forkhead box protein O1 [K07201]
foxo1a (133504519): forkhead box protein O1 [K07201]
133500035: inhibitor of nuclear factor kappa-B kinase subunit beta [K07209; EC 2.7.11.10]
stk11 (133511111): serine/threonine-protein kinase 11 [K07298; EC 2.7.11.1]
kras (133501700): GTPase KRas isoform X1 [K07827]
zgc:55558 (133514701): GTPase KRas [K07827]
133494662: gamma-aminobutyric acid receptor-associated protein [K08341]
gabarapl2 (133498663): gamma-aminobutyric acid receptor-associated protein-like 2 isoform X1 [K08341]
zgc:92606 (133500752): gamma-aminobutyric acid receptor-associated protein-like 1 [K08341]
araf (133499160): A-Raf proto-oncogene serine/threonine-protein kinase [K08845; EC 2.7.11.1]
plk2b (133499583): polo-like kinase 2 [K08861; EC 2.7.11.21]
plk3 (133511212): polo-like kinase 3 [K08862; EC 2.7.11.21]
plk4 (133513217): polo-like kinase 4 [K08863; EC 2.7.11.21]
csnk1e (133495839): casein kinase 1, epsilon [K08960; EC 2.7.11.1]
133513952: casein kinase 1, epsilon [K08960; EC 2.7.11.1]
133504781: forkhead box protein fkh-2-like [K09385]
foxg1b (133509872): forkhead box protein G1b [K09385]
foxo3b (133496264): forkhead box protein O3 [K09408]
foxo3a (133513582): forkhead box protein O3 [K09408]
ccng2 (133490673): cyclin G2 [K10146]
133498944: cyclin G2 [K10146]
133493683: G1/S-specific cyclin-D2 [K10151]
ccnd2a (133502285): G1/S-specific cyclin-D2 [K10151]
ccndx (133514928): G1/S-specific cyclin-D2 [K10151]
fbxo25 (133496223): F-box protein 25/32 [K10305]
fbxo32 (133501105): F-box protein 25/32 [K10305]
rag1 (133502211): V(D)J recombination-activating protein 1 [K10628; EC 2.3.2.27]
rag2 (133502250): recombination-activating protein 2 [K10988]
sirt1 (133509367): NAD-dependent protein deacetylase sirtuin 1 [K11411; EC 2.3.1.286]
setd7 (133509122): [histone H3]-lysine4 N-methyltransferase [K11431; EC 2.1.1.364]
prmt1 (133514576): type I protein arginine methyltransferase [K11434; EC 2.1.1.319]
usp7 (133514408): ubiquitin carboxyl-terminal hydrolase 7 isoform X1 [K11838; EC 3.4.19.12]
foxo4 (133508352): forkhead box protein O4 [K12358]
si:ch211-195b13.1 (133490834): serum/glucocorticoid-regulated kinase 1 [K13302; EC 2.7.11.1]
133496596: serum/glucocorticoid-regulated kinase 1 [K13302; EC 2.7.11.1]
sgk2b (133501198): serum/glucocorticoid-regulated kinase 1 [K13302; EC 2.7.11.1]
sgk3 (133492588): serum/glucocorticoid-regulated kinase 3 [K13304; EC 2.7.11.1]
tgfb1a (133504741): transforming growth factor beta-1 [K13375]
tgfb2 (133500636): transforming growth factor beta-2 [K13376]
tgfb5 (133509095): transforming growth factor beta-2 [K13376]
tgfb3 (133513105): transforming growth factor beta-3 [K13377]
homer2 (133498021): homer [K15010]
homer1b (133499350): homer [K15010]
homer3b (133503059): homer [K15010]
133511158: homer [K15010]
133515235: homer [K15010]
zgc:73226 (133491217): BCL2/adenovirus E1B 19 kDa protein-interacting protein 3 [K15464]
bnip4 (133509701): BCL2 interacting protein 4 [K15464]
bcl6aa (133503906): B-cell lymphoma 6 protein [K15618]
133510751: B-cell lymphoma 6 protein [K15618]
si:ch211-284e13.4 (133491645): insulin receptor substrate 1 [K16172]
si:ch73-335l21.1 (133494546): insulin receptor substrate 1 [K16172]
133509778: Bcl-2-like protein 11 [K16341]
133503475: krueppel-like factor 2 [K17845]
klf2b (133511337): krueppel-like factor 2 [K17845]
133501421: forkhead box protein O6 [K17847]
agap2 (133505228): arf-GAP with GTPase, ANK repeat and PH domain-containing protein 2 isoform X1 [K17848]
133507495: arf-GAP with GTPase, ANK repeat and PH domain-containing protein 1-like isoform X1 [K17848]
ccnb3 (133494408): G2/mitotic-specific cyclin-B3 [K21771]
133498492: mothers against decapentaplegic homolog 3 [K23605]
smad3b (133502017): mothers against decapentaplegic homolog 3 [K23605]

The pathway described above: FoxO signaling pathway - Syngnathoides biaculeatus (alligator pipefish)
KEGG pathway sbia04068
Class: Environmental Information Processing > Signal transduction

The forkhead box O (FOXO) family of transcription factors regulates the expression of genes in cellular physiological events including apoptosis, cell-cycle control, glucose metabolism, oxidative stress resistance, and longevity. A central regulatory mechanism of FOXO proteins is phosphorylation by the serine-threonine kinase Akt/protein kinase B (Akt/PKB), downstream of phosphatidylinositol 3-kinase (PI3K), in response to insulin or several growth factors. Phosphorylation at three conserved residues results in the export of FOXO proteins from the nucleus to the cytoplasm, thereby decreasing expression of FOXO target genes. In contrast, the stress-activated c-Jun N-terminal kinase (JNK) and the energy sensing AMP-activated protein kinase (AMPK), upon oxidative and nutrient stress stimuli phosphorylate and activate FoxOs. Aside from PKB, JNK and AMPK, FOXOs are regulated by multiple players through several post-translational modifications, including phosphorylation, but also acetylation, methylation and ubiquitylation.
